DUMP biosynthesis in Holospora undulata HU1

Class: Pyrimidine metabolism. Proteins placed by automatic annotation (unreviewed entries).

Sub-pathway: dUMP from dCTP (dUTP route)
Step 2 of 2: dUTP diphosphatase (EC 3.6.1.23). Genes: dut (K737_300934, A0A061JI41)
  dUTP + H2O = dUMP + diphosphate + H(+) [RHEA:10248]
